Metabolic network seed_Seed269797_3 of Methanosarcina barkeri MS: one group of reactions.

- Glycine betaine transport via ABC system (rxn05181): ATP [cytoplasm] + glycine betaine [extracellular region] + H2O [cytoplasm] => ADP [cytoplasm] + H(+) [cytoplasm] + glycine betaine [cytoplasm] + phosphate [cytoplasm]. Genes: peg.2493 and peg.2495
- Mercury (Hg+2) ABC transporter (rxn10343): ATP [cytoplasm] + Hg(2+) [cytoplasm] + H2O [cytoplasm] => ADP [cytoplasm] + Hg(2+) [extracellular region] + H(+) [cytoplasm] + phosphate [cytoplasm]. Genes: peg.258 or peg.2821
- hydrogenase (ubiquinone-8: 2 protons) (rxn10118): 2 H(+) (translocated) [cytoplasm] + H2 [cytoplasm] + ubiquinone-8 [cytoplasm] => 2 H(+) (translocated) [extracellular region] + ubiquinol-8 [cytoplasm]. Genes: peg.108
- TRANS-RXNBWI-115525.ce.maizeexp.K+_K+ (rxn05596): H(+) (translocated) [extracellular region] + K(+) [cytoplasm] <=> H(+) (translocated) [cytoplasm] + K(+) [extracellular region]. Genes: (peg.1997 and peg.1998) or (peg.2003 and peg.2004)
- L-lactate reversible transport via proton symport (rxn05602): H(+) (translocated) [extracellular region] + (S)-lactate [extracellular region] <=> H(+) (translocated) [cytoplasm] + (S)-lactate [cytoplasm]. Genes: peg.2301
- D-methionine transport via ABC system (rxn05183): D-methionine [extracellular region] + ATP [cytoplasm] + H2O [cytoplasm] => ADP [cytoplasm] + D-methionine [cytoplasm] + H(+) [cytoplasm] + phosphate [cytoplasm]. Genes: peg.884
- L-methionine R-oxide transport via ABC system (rxn05614): ATP [cytoplasm] + L methionine R oxide [extracellular region] + H2O [cytoplasm] => ADP [cytoplasm] + H(+) [cytoplasm] + L methionine R oxide [cytoplasm] + phosphate [cytoplasm]. Genes: peg.884
- nonpolar-amino-acid-transporting ATPase (rxn05219): ATP [cytoplasm] + L-methionine [extracellular region] + H2O [cytoplasm] => ADP [cytoplasm] + H(+) [cytoplasm] + L-methionine [cytoplasm] + phosphate [cytoplasm]. Genes: peg.884
- ATP phosphohydrolase (Mg2+-importing) (rxn10571): ATP [cytoplasm] + Mg(2+) [extracellular region] + H2O [cytoplasm] => ADP [cytoplasm] + H(+) [cytoplasm] + Mg(2+) [cytoplasm] + phosphate [cytoplasm]
- TRANS-RXN-141.ce (rxn05616): Mg(2+) [extracellular region] => Mg(2+) [cytoplasm]. Genes: peg.2531
- ABC-type manganese permease complex (rxn05149): ATP [cytoplasm] + Mn(2+) [extracellular region] + H2O [cytoplasm] => ADP [cytoplasm] + H(+) [cytoplasm] + Mn(2+) [cytoplasm] + phosphate [cytoplasm]
- ATP phosphohydrolase (molybdate-importing) (rxn05619): ATP [cytoplasm] + molybdate [extracellular region] + H2O [cytoplasm] => ADP [cytoplasm] + H(+) [cytoplasm] + molybdate [cytoplasm] + phosphate [cytoplasm]. Genes: peg.1999 or (peg.1308 and peg.1309 and peg.1310) or (peg.1838 and peg.1839 and peg.1840)
- TRANS-RXNBWI-115525.ce.maizeexp.NA+_NA+ (rxn05209): H(+) (translocated) [extracellular region] + Na(+) [cytoplasm] <=> H(+) (translocated) [cytoplasm] + Na(+) [extracellular region]. Genes: peg.2923
- NADH dehydrogenase (ubiquinone-8 & 3.5 protons) (rxn10122): 7 H(+) (translocated) [extracellular region] + 2 ubiquinol-8 [cytoplasm] + 2 NAD(+) [cytoplasm] <=> 7 H(+) (translocated) [cytoplasm] + 2 NADH [cytoplasm] + 2 ubiquinone-8 [cytoplasm] + 2 H(+) [cytoplasm]. Genes: peg.975
- NADH dehydrogenase (demethylmenaquinone-8 & 2.8 protons) (rxn10124): 14 H(+) (translocated) [extracellular region] + 5 NAD(+) [cytoplasm] + 5 2-demethylmenaquinol-8 [cytoplasm] <=> 14 H(+) (translocated) [cytoplasm] + 5 NADH [cytoplasm] + 5 H(+) [cytoplasm] + 5 2-demethylmenaquinone-8 [cytoplasm]. Genes: peg.975
- TRANS-RXN-173.ce (rxn05466): NH4(+) [extracellular region] <=> NH4(+) [cytoplasm]. Genes: (peg.179 and peg.180) or peg.3248
- TRANS-RXNAVI-26568.ce (rxn05468): O2 [extracellular region] <=> O2 [cytoplasm]
- Octadecanoate transport via proton symport (rxn10161): H(+) (translocated) [extracellular region] + octadecanoate [extracellular region] <=> H(+) (translocated) [cytoplasm] + octadecanoate [cytoplasm]
- phosphate-transporting ATPase (rxn05145): ADP [cytoplasm] + H(+) [cytoplasm] + 2 phosphate [cytoplasm] <=> ATP [cytoplasm] + phosphate [extracellular region] + H2O [cytoplasm]. Genes: peg.2440 and peg.2441 and peg.2442 and peg.2443
- Inorganic phosphate transporter (rxn05312): H(+) (translocated) [cytoplasm] + phosphate [cytoplasm] => H(+) (translocated) [extracellular region] + phosphate [extracellular region]. Genes: peg.2442
- Pantothenate sodium symporter (rxn10180): Na(+) [extracellular region] + (R)-pantothenate [extracellular region] <=> Na(+) [cytoplasm] + (R)-pantothenate [cytoplasm]
- Na+/Proline-L symporter (rxn05221): L-proline [extracellular region] + Na(+) [extracellular region] <=> L-proline [cytoplasm] + Na(+) [cytoplasm]. Genes: peg.3512
- sulfate transport in via proton symport (rxn05651): H(+) (translocated) [extracellular region] + sulfate [extracellular region] <=> H(+) (translocated) [cytoplasm] + sulfate [cytoplasm]. Genes: peg.3011
- spermidine transport via ABC system (rxn05175): spermidine [extracellular region] + ATP [cytoplasm] + H2O [cytoplasm] => ADP [cytoplasm] + spermidine [cytoplasm] + H(+) [cytoplasm] + phosphate [cytoplasm]
- Tetradecanoate transport via proton symport (rxn10163): H(+) (translocated) [extracellular region] + tetradecanoate [extracellular region] <=> H(+) (translocated) [cytoplasm] + tetradecanoate [cytoplasm]
- zinc transport via ABC system (rxn05150): ATP [cytoplasm] + Zn(2+) [extracellular region] + H2O [cytoplasm] => ADP [cytoplasm] + Zn(2+) [cytoplasm] + H(+) [cytoplasm] + phosphate [cytoplasm]. Genes: peg.1005 and peg.1006 and peg.1007
- Vitamin ABC transport (rxn05187): ATP [cytoplasm] + Vitamin B12 [extracellular region] + H2O [cytoplasm] => ADP [cytoplasm] + H(+) [cytoplasm] + Vitamin B12 [cytoplasm] + phosphate [cytoplasm]. Genes: (peg.1184 and peg.2662) or (peg.1962 and peg.2662)
- oligopeptide-transporting ATPase (rxn05543): ATP [cytoplasm] + L-alanyl-L-histidine [extracellular region] + H2O [cytoplasm] => ADP [cytoplasm] + L-alanyl-L-histidine [cytoplasm] + H(+) [cytoplasm] + phosphate [cytoplasm]. Genes: (peg.1285 and peg.1286 and peg.1287 and peg.1288 and peg.1289) or (peg.1345 and peg.1346 and peg.1347 and peg.1348 and peg.1349) or (peg.1919 and peg.1920 and peg.1921 and peg.1922 and peg.1923) or (peg.2570 and peg.2572 and peg.2573 and peg.2575) or (peg.3125 and peg.3255 and peg.3256 and peg.3257 and peg.3259 and peg.3260) or (peg.3150 and peg.3151 and peg.3152 and peg.3153 and peg.3154) or (peg.3418 and peg.3419 and peg.3420 and peg.3421 and peg.3422) or (peg.486 and peg.551 and peg.552 and peg.553 and peg.554) or (peg.647 and peg.649 and peg.650) or (peg.857 and peg.858 and peg.859 and peg.860)
- Butyro-betaine ABC transport (rxn05193): ATP [cytoplasm] + Butyro-betaine [extracellular region] + H2O [cytoplasm] => ADP [cytoplasm] + Butyro-betaine [cytoplasm] + H(+) [cytoplasm] + phosphate [cytoplasm]. Genes: peg.2493 and peg.2495
- Biotin ABC transporter (rxn05223): ATP [cytoplasm] + biotin [extracellular region] + H2O [cytoplasm] => ADP [cytoplasm] + biotin [cytoplasm] + H(+) [cytoplasm] + phosphate [cytoplasm]. Genes: peg.762
- arsenobetaine transport in via ABC system (rxn05504): ATP [cytoplasm] + Arsenobetaine [extracellular region] + H2O [cytoplasm] => ADP [cytoplasm] + H(+) [cytoplasm] + Arsenobetaine [cytoplasm] + phosphate [cytoplasm]. Genes: peg.2493 and peg.2495
- Lead (Pb+2) ABC transporter (rxn10344): Pb(2+) [cytoplasm] + ATP [cytoplasm] + H2O [cytoplasm] => ADP [cytoplasm] + Pb(2+) [extracellular region] + H(+) [cytoplasm] + phosphate [cytoplasm]. Genes: peg.258 or peg.2821
- phosphate ABC transporter permease protein (rxn11268): H(+) (translocated) [cytoplasm] + diphosphate [cytoplasm] => H(+) (translocated) [extracellular region] + diphosphate [extracellular region]. Genes: peg.2442
- Gly-Cys ABC transporters (rxn12848): ATP [cytoplasm] + Gly-Cys [extracellular region] + H2O [cytoplasm] => ADP [cytoplasm] + H(+) [cytoplasm] + Gly-Cys [cytoplasm] + phosphate [cytoplasm]. Genes: (peg.1285 and peg.1286 and peg.1287 and peg.1288 and peg.1289) or (peg.1345 and peg.1346 and peg.1347 and peg.1348 and peg.1349) or (peg.1919 and peg.1920 and peg.1921 and peg.1922 and peg.1923) or (peg.2570 and peg.2572 and peg.2573 and peg.2575) or (peg.3125 and peg.3255 and peg.3256 and peg.3257 and peg.3259 and peg.3260) or (peg.3150 and peg.3151 and peg.3152 and peg.3153 and peg.3154) or (peg.3418 and peg.3419 and peg.3420 and peg.3421 and peg.3422) or (peg.486 and peg.551 and peg.552 and peg.553 and peg.554) or (peg.647 and peg.649 and peg.650) or (peg.857 and peg.858 and peg.859 and peg.860)
- Gly-Try ABC transporters (rxn12851): ATP [cytoplasm] + Gly-Tyr [extracellular region] + H2O [cytoplasm] => ADP [cytoplasm] + H(+) [cytoplasm] + Gly-Tyr [cytoplasm] + phosphate [cytoplasm]. Genes: (peg.1285 and peg.1286 and peg.1287 and peg.1288 and peg.1289) or (peg.1345 and peg.1346 and peg.1347 and peg.1348 and peg.1349) or (peg.1919 and peg.1920 and peg.1921 and peg.1922 and peg.1923) or (peg.2570 and peg.2572 and peg.2573 and peg.2575) or (peg.3125 and peg.3255 and peg.3256 and peg.3257 and peg.3259 and peg.3260) or (peg.3150 and peg.3151 and peg.3152 and peg.3153 and peg.3154) or (peg.3418 and peg.3419 and peg.3420 and peg.3421 and peg.3422) or (peg.486 and peg.551 and peg.552 and peg.553 and peg.554) or (peg.647 and peg.649 and peg.650) or (peg.857 and peg.858 and peg.859 and peg.860)
- Crotono-betaine ABC transport (rxn05192): ATP [cytoplasm] + Crotono-betaine [extracellular region] + H2O [cytoplasm] => ADP [cytoplasm] + H(+) [cytoplasm] + Crotono-betaine [cytoplasm] + phosphate [cytoplasm]. Genes: peg.2493 and peg.2495
- Gly-Phe ABC transporters (rxn12850): ATP [cytoplasm] + Gly-Phe [extracellular region] + H2O [cytoplasm] => ADP [cytoplasm] + H(+) [cytoplasm] + Gly-Phe [cytoplasm] + phosphate [cytoplasm]. Genes: (peg.1285 and peg.1286 and peg.1287 and peg.1288 and peg.1289) or (peg.1345 and peg.1346 and peg.1347 and peg.1348 and peg.1349) or (peg.1919 and peg.1920 and peg.1921 and peg.1922 and peg.1923) or (peg.2570 and peg.2572 and peg.2573 and peg.2575) or (peg.3125 and peg.3255 and peg.3256 and peg.3257 and peg.3259 and peg.3260) or (peg.3150 and peg.3151 and peg.3152 and peg.3153 and peg.3154) or (peg.3418 and peg.3419 and peg.3420 and peg.3421 and peg.3422) or (peg.486 and peg.551 and peg.552 and peg.553 and peg.554) or (peg.647 and peg.649 and peg.650) or (peg.857 and peg.858 and peg.859 and peg.860)
- TRANS-RXN4LZ-7041.ce (rxn05667): urea [extracellular region] <=> urea [cytoplasm]
- oligopeptide-transporting ATPase (rxn05537): ATP [cytoplasm] + glycyl-L-aspartate [extracellular region] + H2O [cytoplasm] => ADP [cytoplasm] + glycyl-L-aspartate [cytoplasm] + H(+) [cytoplasm] + phosphate [cytoplasm]. Genes: (peg.1285 and peg.1286 and peg.1287 and peg.1288 and peg.1289) or (peg.1345 and peg.1346 and peg.1347 and peg.1348 and peg.1349) or (peg.1919 and peg.1920 and peg.1921 and peg.1922 and peg.1923) or (peg.2570 and peg.2572 and peg.2573 and peg.2575) or (peg.3125 and peg.3255 and peg.3256 and peg.3257 and peg.3259 and peg.3260) or (peg.3150 and peg.3151 and peg.3152 and peg.3153 and peg.3154) or (peg.3418 and peg.3419 and peg.3420 and peg.3421 and peg.3422) or (peg.486 and peg.551 and peg.552 and peg.553 and peg.554) or (peg.647 and peg.649 and peg.650) or (peg.857 and peg.858 and peg.859 and peg.860)
- coupling factors (F0, F1 and CF1) (rxn10042): 4 H(+) (translocated) [extracellular region] + ADP [cytoplasm] + H(+) [cytoplasm] + phosphate [cytoplasm] <=> 4 H(+) (translocated) [cytoplasm] + ATP [cytoplasm] + H2O [cytoplasm]. Genes: peg.3067 and peg.3068 and peg.3069 and peg.3070 and peg.3071 and peg.3075
- oligopeptide-transporting ATPase (rxn05544): ATP [cytoplasm] + L-alanyl-L-leucine [extracellular region] + H2O [cytoplasm] => ADP [cytoplasm] + H(+) [cytoplasm] + L-alanyl-L-leucine [cytoplasm] + phosphate [cytoplasm]. Genes: (peg.1285 and peg.1286 and peg.1287 and peg.1288 and peg.1289) or (peg.1345 and peg.1346 and peg.1347 and peg.1348 and peg.1349) or (peg.1919 and peg.1920 and peg.1921 and peg.1922 and peg.1923) or (peg.2570 and peg.2572 and peg.2573 and peg.2575) or (peg.3125 and peg.3255 and peg.3256 and peg.3257 and peg.3259 and peg.3260) or (peg.3150 and peg.3151 and peg.3152 and peg.3153 and peg.3154) or (peg.3418 and peg.3419 and peg.3420 and peg.3421 and peg.3422) or (peg.486 and peg.551 and peg.552 and peg.553 and peg.554) or (peg.647 and peg.649 and peg.650) or (peg.857 and peg.858 and peg.859 and peg.860)
- TRANS-RXNBWI-115637.ce.maizeexp.LYS_LYS (rxn09674): H(+) (translocated) [extracellular region] + L-lysine [extracellular region] => H(+) (translocated) [cytoplasm] + L-lysine [cytoplasm]
- L-lysine transport out via proton antiport reversible (rxn05305): H(+) (translocated) [extracellular region] + L-lysine [cytoplasm] <=> H(+) (translocated) [cytoplasm] + L-lysine [extracellular region]. Genes: peg.1377 or peg.3479
- NADH dehydrogenase (menaquinone-8 & 2 protons) (rxn10123): 2 H(+) (translocated) [extracellular region] + NAD(+) [cytoplasm] + menaquinol-8 [cytoplasm] <=> 2 H(+) (translocated) [cytoplasm] + NADH [cytoplasm] + menaquinone-8 [cytoplasm] + H(+) [cytoplasm]. Genes: peg.975
- Gly-Leu ABC transporters (rxn12849): glycyl-L-leucine [extracellular region] + ATP [cytoplasm] + H2O [cytoplasm] => ADP [cytoplasm] + glycyl-L-leucine [cytoplasm] + H(+) [cytoplasm] + phosphate [cytoplasm]. Genes: (peg.1285 and peg.1286 and peg.1287 and peg.1288 and peg.1289) or (peg.1345 and peg.1346 and peg.1347 and peg.1348 and peg.1349) or (peg.1919 and peg.1920 and peg.1921 and peg.1922 and peg.1923) or (peg.2570 and peg.2572 and peg.2573 and peg.2575) or (peg.3125 and peg.3255 and peg.3256 and peg.3257 and peg.3259 and peg.3260) or (peg.3150 and peg.3151 and peg.3152 and peg.3153 and peg.3154) or (peg.3418 and peg.3419 and peg.3420 and peg.3421 and peg.3422) or (peg.486 and peg.551 and peg.552 and peg.553 and peg.554) or (peg.647 and peg.649 and peg.650) or (peg.857 and peg.858 and peg.859 and peg.860)
- L-methionine S-oxide transport via ABC system (rxn05613): L-methionine S-oxide [extracellular region] + ATP [cytoplasm] + H2O [cytoplasm] => ADP [cytoplasm] + L-methionine S-oxide [cytoplasm] + H(+) [cytoplasm] + phosphate [cytoplasm]. Genes: peg.884
- TRANS-RXNBWI-115637.ce.maizeexp.TRP_TRP (rxn05663): H(+) (translocated) [extracellular region] + L-tryptophan [extracellular region] <=> H(+) (translocated) [cytoplasm] + L-tryptophan [cytoplasm]. Genes: peg.1746 and peg.1747
- ATP phosphohydrolase (vitamin B12-importing) (rxn10147): Cbl [extracellular region] + ATP [cytoplasm] + H2O [cytoplasm] => ADP [cytoplasm] + Cbl [cytoplasm] + H(+) [cytoplasm] + phosphate [cytoplasm]. Genes: (peg.1184 and peg.2662) or (peg.1962 and peg.2662)
- ATP phosphohydrolase (vitamin B12-importing) (rxn05515): Vitamin B12r [extracellular region] + ATP [cytoplasm] + H2O [cytoplasm] => ADP [cytoplasm] + Vitamin B12r [cytoplasm] + H(+) [cytoplasm] + phosphate [cytoplasm]. Genes: (peg.1184 and peg.2662) or (peg.1962 and peg.2662)
- Fe(III)dicitrate-ABC transport (rxn05189): Fe(III)dicitrate [extracellular region] + ATP [cytoplasm] + H2O [cytoplasm] => ADP [cytoplasm] + Fe(III)dicitrate [cytoplasm] + H(+) [cytoplasm] + phosphate [cytoplasm]. Genes: peg.644 or peg.1513 or peg.2663
- cytochrome oxidase bd (menaquinol-8: 2 protons) (rxn10806): 4 H(+) (translocated) [cytoplasm] + 2 menaquinol-8 [cytoplasm] + O2 [cytoplasm] => 4 H(+) (translocated) [extracellular region] + 2 menaquinone-8 [cytoplasm] + 2 H2O [cytoplasm]. Genes: peg.107 and peg.108
- oligopeptide-transporting ATPase (rxn05533): L-alanyl-L-aspartate [extracellular region] + ATP [cytoplasm] + H2O [cytoplasm] => ADP [cytoplasm] + L-alanyl-L-aspartate [cytoplasm] + H(+) [cytoplasm] + phosphate [cytoplasm]. Genes: (peg.1285 and peg.1286 and peg.1287 and peg.1288 and peg.1289) or (peg.1345 and peg.1346 and peg.1347 and peg.1348 and peg.1349) or (peg.1919 and peg.1920 and peg.1921 and peg.1922 and peg.1923) or (peg.2570 and peg.2572 and peg.2573 and peg.2575) or (peg.3125 and peg.3255 and peg.3256 and peg.3257 and peg.3259 and peg.3260) or (peg.3150 and peg.3151 and peg.3152 and peg.3153 and peg.3154) or (peg.3418 and peg.3419 and peg.3420 and peg.3421 and peg.3422) or (peg.486 and peg.551 and peg.552 and peg.553 and peg.554) or (peg.647 and peg.649 and peg.650) or (peg.857 and peg.858 and peg.859 and peg.860)
- oligopeptide-transporting ATPase (rxn05535): ATP [cytoplasm] + glycyl-L-methionine [extracellular region] + H2O [cytoplasm] => ADP [cytoplasm] + glycyl-L-methionine [cytoplasm] + H(+) [cytoplasm] + phosphate [cytoplasm]. Genes: (peg.1285 and peg.1286 and peg.1287 and peg.1288 and peg.1289) or (peg.1345 and peg.1346 and peg.1347 and peg.1348 and peg.1349) or (peg.1919 and peg.1920 and peg.1921 and peg.1922 and peg.1923) or (peg.2570 and peg.2572 and peg.2573 and peg.2575) or (peg.3125 and peg.3255 and peg.3256 and peg.3257 and peg.3259 and peg.3260) or (peg.3150 and peg.3151 and peg.3152 and peg.3153 and peg.3154) or (peg.3418 and peg.3419 and peg.3420 and peg.3421 and peg.3422) or (peg.486 and peg.551 and peg.552 and peg.553 and peg.554) or (peg.647 and peg.649 and peg.650) or (peg.857 and peg.858 and peg.859 and peg.860)
- oligopeptide-transporting ATPase (rxn05540): ATP [cytoplasm] + L-alanyl-L-glutamine [extracellular region] + H2O [cytoplasm] => ADP [cytoplasm] + L-alanyl-L-glutamine [cytoplasm] + H(+) [cytoplasm] + phosphate [cytoplasm]. Genes: (peg.1285 and peg.1286 and peg.1287 and peg.1288 and peg.1289) or (peg.1345 and peg.1346 and peg.1347 and peg.1348 and peg.1349) or (peg.1919 and peg.1920 and peg.1921 and peg.1922 and peg.1923) or (peg.2570 and peg.2572 and peg.2573 and peg.2575) or (peg.3125 and peg.3255 and peg.3256 and peg.3257 and peg.3259 and peg.3260) or (peg.3150 and peg.3151 and peg.3152 and peg.3153 and peg.3154) or (peg.3418 and peg.3419 and peg.3420 and peg.3421 and peg.3422) or (peg.486 and peg.551 and peg.552 and peg.553 and peg.554) or (peg.647 and peg.649 and peg.650) or (peg.857 and peg.858 and peg.859 and peg.860)
- oligopeptide-transporting ATPase (rxn05542): L-alanylglycine [extracellular region] + ATP [cytoplasm] + H2O [cytoplasm] => ADP [cytoplasm] + L-alanylglycine [cytoplasm] + H(+) [cytoplasm] + phosphate [cytoplasm]. Genes: (peg.1285 and peg.1286 and peg.1287 and peg.1288 and peg.1289) or (peg.1345 and peg.1346 and peg.1347 and peg.1348 and peg.1349) or (peg.1919 and peg.1920 and peg.1921 and peg.1922 and peg.1923) or (peg.2570 and peg.2572 and peg.2573 and peg.2575) or (peg.3125 and peg.3255 and peg.3256 and peg.3257 and peg.3259 and peg.3260) or (peg.3150 and peg.3151 and peg.3152 and peg.3153 and peg.3154) or (peg.3418 and peg.3419 and peg.3420 and peg.3421 and peg.3422) or (peg.486 and peg.551 and peg.552 and peg.553 and peg.554) or (peg.647 and peg.649 and peg.650) or (peg.857 and peg.858 and peg.859 and peg.860)
- oligopeptide-transporting ATPase (rxn05547): ATP [cytoplasm] + glycyl-L-glutamine [extracellular region] + H2O [cytoplasm] => ADP [cytoplasm] + glycyl-L-glutamine [cytoplasm] + H(+) [cytoplasm] + phosphate [cytoplasm]. Genes: (peg.1285 and peg.1286 and peg.1287 and peg.1288 and peg.1289) or (peg.1345 and peg.1346 and peg.1347 and peg.1348 and peg.1349) or (peg.1919 and peg.1920 and peg.1921 and peg.1922 and peg.1923) or (peg.2570 and peg.2572 and peg.2573 and peg.2575) or (peg.3125 and peg.3255 and peg.3256 and peg.3257 and peg.3259 and peg.3260) or (peg.3150 and peg.3151 and peg.3152 and peg.3153 and peg.3154) or (peg.3418 and peg.3419 and peg.3420 and peg.3421 and peg.3422) or (peg.486 and peg.551 and peg.552 and peg.553 and peg.554) or (peg.647 and peg.649 and peg.650) or (peg.857 and peg.858 and peg.859 and peg.860)
- calcium transport in/out via proton antiporter (rxn05514): H(+) (translocated) [extracellular region] + Ca(2+) [cytoplasm] <=> H(+) (translocated) [cytoplasm] + Ca(2+) [extracellular region]. Genes: peg.3404
- Cadmium-translocating P-type ATPase (rxn05516): ATP [cytoplasm] + Cd(2+) [cytoplasm] + H2O [cytoplasm] => ADP [cytoplasm] + H(+) [cytoplasm] + Cd(2+) [extracellular region] + phosphate [cytoplasm]. Genes: peg.258 or peg.2821
- oligopeptide-transporting ATPase (rxn05539): L-cysteinylglycine [extracellular region] + ATP [cytoplasm] + H2O [cytoplasm] => ADP [cytoplasm] + L-cysteinylglycine [cytoplasm] + H(+) [cytoplasm] + phosphate [cytoplasm]. Genes: (peg.1285 and peg.1286 and peg.1287 and peg.1288 and peg.1289) or (peg.1345 and peg.1346 and peg.1347 and peg.1348 and peg.1349) or (peg.1919 and peg.1920 and peg.1921 and peg.1922 and peg.1923) or (peg.2570 and peg.2572 and peg.2573 and peg.2575) or (peg.3125 and peg.3255 and peg.3256 and peg.3257 and peg.3259 and peg.3260) or (peg.3150 and peg.3151 and peg.3152 and peg.3153 and peg.3154) or (peg.3418 and peg.3419 and peg.3420 and peg.3421 and peg.3422) or (peg.486 and peg.551 and peg.552 and peg.553 and peg.554) or (peg.647 and peg.649 and peg.650) or (peg.857 and peg.858 and peg.859 and peg.860)
- TRANS-RXN-139.ce (rxn10473): chloride [extracellular region] <=> chloride [cytoplasm]. Genes: peg.1887
- CO2 transporter via diffusion (rxn05467): CO2 [extracellular region] <=> CO2 [cytoplasm]
- TRANS-RXNBWI-115534.ce.maizeexp.CO+2_CO+2 (rxn10474): Co(2+) [extracellular region] => Co(2+) [cytoplasm]. Genes: peg.2531
- Copper-transporting ATPase (rxn05528): ATP [cytoplasm] + Cu(2+) [cytoplasm] + H2O [cytoplasm] => ADP [cytoplasm] + H(+) [cytoplasm] + Cu(2+) [extracellular region] + phosphate [cytoplasm]. Genes: peg.258 or peg.2821
- Copper transport via ABC system (rxn10481): ATP [cytoplasm] + Cu(2+) [extracellular region] + H2O [cytoplasm] => ADP [cytoplasm] + H(+) [cytoplasm] + Cu(2+) [cytoplasm] + phosphate [cytoplasm]. Genes: peg.258 or peg.2821
- cytochrome oxidase bo3 (ubiquinol-8: 2.5 protons) (rxn10113): 5 H(+) (translocated) [cytoplasm] + 2 ubiquinol-8 [cytoplasm] + O2 [cytoplasm] => 5 H(+) (translocated) [extracellular region] + 2 ubiquinone-8 [cytoplasm] + 2 H2O [cytoplasm]. Genes: peg.107 and peg.108
- Dipeptide transport via ABC system (gly-glu) (rxn05534): ATP [cytoplasm] + Gly glu L [extracellular region] + H2O [cytoplasm] => ADP [cytoplasm] + H(+) [cytoplasm] + Gly glu L [cytoplasm] + phosphate [cytoplasm]. Genes: (peg.1285 and peg.1286 and peg.1287 and peg.1288 and peg.1289) or (peg.1345 and peg.1346 and peg.1347 and peg.1348 and peg.1349) or (peg.1919 and peg.1920 and peg.1921 and peg.1922 and peg.1923) or (peg.2570 and peg.2572 and peg.2573 and peg.2575) or (peg.3125 and peg.3255 and peg.3256 and peg.3257 and peg.3259 and peg.3260) or (peg.3150 and peg.3151 and peg.3152 and peg.3153 and peg.3154) or (peg.3418 and peg.3419 and peg.3420 and peg.3421 and peg.3422) or (peg.486 and peg.551 and peg.552 and peg.553 and peg.554) or (peg.647 and peg.649 and peg.650) or (peg.857 and peg.858 and peg.859 and peg.860)
- Dipeptide transport via ABC system (met-ala) (rxn05536): ATP [cytoplasm] + Met L ala L [extracellular region] + H2O [cytoplasm] => ADP [cytoplasm] + H(+) [cytoplasm] + Met L ala L [cytoplasm] + phosphate [cytoplasm]. Genes: (peg.1285 and peg.1286 and peg.1287 and peg.1288 and peg.1289) or (peg.1345 and peg.1346 and peg.1347 and peg.1348 and peg.1349) or (peg.1919 and peg.1920 and peg.1921 and peg.1922 and peg.1923) or (peg.2570 and peg.2572 and peg.2573 and peg.2575) or (peg.3125 and peg.3255 and peg.3256 and peg.3257 and peg.3259 and peg.3260) or (peg.3150 and peg.3151 and peg.3152 and peg.3153 and peg.3154) or (peg.3418 and peg.3419 and peg.3420 and peg.3421 and peg.3422) or (peg.486 and peg.551 and peg.552 and peg.553 and peg.554) or (peg.647 and peg.649 and peg.650) or (peg.857 and peg.858 and peg.859 and peg.860)
- Dipeptide transport via ABC system (gly-pro-L) (rxn05538): ATP [cytoplasm] + Gly pro L [extracellular region] + H2O [cytoplasm] => ADP [cytoplasm] + H(+) [cytoplasm] + Gly pro L [cytoplasm] + phosphate [cytoplasm]. Genes: (peg.1285 and peg.1286 and peg.1287 and peg.1288 and peg.1289) or (peg.1345 and peg.1346 and peg.1347 and peg.1348 and peg.1349) or (peg.1919 and peg.1920 and peg.1921 and peg.1922 and peg.1923) or (peg.2570 and peg.2572 and peg.2573 and peg.2575) or (peg.3125 and peg.3255 and peg.3256 and peg.3257 and peg.3259 and peg.3260) or (peg.3150 and peg.3151 and peg.3152 and peg.3153 and peg.3154) or (peg.3418 and peg.3419 and peg.3420 and peg.3421 and peg.3422) or (peg.486 and peg.551 and peg.552 and peg.553 and peg.554) or (peg.647 and peg.649 and peg.650) or (peg.857 and peg.858 and peg.859 and peg.860)
- Dipeptide transport via ABC system (ala-glu) (rxn05541): ATP [cytoplasm] + Ala L glu L [extracellular region] + H2O [cytoplasm] => ADP [cytoplasm] + H(+) [cytoplasm] + Ala L glu L [cytoplasm] + phosphate [cytoplasm]. Genes: (peg.1285 and peg.1286 and peg.1287 and peg.1288 and peg.1289) or (peg.1345 and peg.1346 and peg.1347 and peg.1348 and peg.1349) or (peg.1919 and peg.1920 and peg.1921 and peg.1922 and peg.1923) or (peg.2570 and peg.2572 and peg.2573 and peg.2575) or (peg.3125 and peg.3255 and peg.3256 and peg.3257 and peg.3259 and peg.3260) or (peg.3150 and peg.3151 and peg.3152 and peg.3153 and peg.3154) or (peg.3418 and peg.3419 and peg.3420 and peg.3421 and peg.3422) or (peg.486 and peg.551 and peg.552 and peg.553 and peg.554) or (peg.647 and peg.649 and peg.650) or (peg.857 and peg.858 and peg.859 and peg.860)
- Dipeptide transport via ABC system (ala-thr) (rxn05545): ATP [cytoplasm] + Ala L Thr L [extracellular region] + H2O [cytoplasm] => ADP [cytoplasm] + H(+) [cytoplasm] + Ala L Thr L [cytoplasm] + phosphate [cytoplasm]. Genes: (peg.1285 and peg.1286 and peg.1287 and peg.1288 and peg.1289) or (peg.1345 and peg.1346 and peg.1347 and peg.1348 and peg.1349) or (peg.1919 and peg.1920 and peg.1921 and peg.1922 and peg.1923) or (peg.2570 and peg.2572 and peg.2573 and peg.2575) or (peg.3125 and peg.3255 and peg.3256 and peg.3257 and peg.3259 and peg.3260) or (peg.3150 and peg.3151 and peg.3152 and peg.3153 and peg.3154) or (peg.3418 and peg.3419 and peg.3420 and peg.3421 and peg.3422) or (peg.486 and peg.551 and peg.552 and peg.553 and peg.554) or (peg.647 and peg.649 and peg.650) or (peg.857 and peg.858 and peg.859 and peg.860)
- Dipeptide transport via ABC system (gly-asn) (rxn05546): ATP [cytoplasm] + Gly asn L [extracellular region] + H2O [cytoplasm] => ADP [cytoplasm] + H(+) [cytoplasm] + Gly asn L [cytoplasm] + phosphate [cytoplasm]. Genes: (peg.1285 and peg.1286 and peg.1287 and peg.1288 and peg.1289) or (peg.1345 and peg.1346 and peg.1347 and peg.1348 and peg.1349) or (peg.1919 and peg.1920 and peg.1921 and peg.1922 and peg.1923) or (peg.2570 and peg.2572 and peg.2573 and peg.2575) or (peg.3125 and peg.3255 and peg.3256 and peg.3257 and peg.3259 and peg.3260) or (peg.3150 and peg.3151 and peg.3152 and peg.3153 and peg.3154) or (peg.3418 and peg.3419 and peg.3420 and peg.3421 and peg.3422) or (peg.486 and peg.551 and peg.552 and peg.553 and peg.554) or (peg.647 and peg.649 and peg.650) or (peg.857 and peg.858 and peg.859 and peg.860)
- TRANS-RXNBWI-115401.ce.maizeexp.OH_OH (rxn05319): H2O [cytoplasm] => H2O [extracellular region]
- iron (II) transport via ABC system (rxn05555): ATP [cytoplasm] + Fe(2+) [extracellular region] + H2O [cytoplasm] => ADP [cytoplasm] + Fe(2+) [cytoplasm] + H(+) [cytoplasm] + phosphate [cytoplasm]. Genes: peg.1433 or peg.773
- ATP phosphohydrolase (ferric-ion-transporting) (rxn05195): ATP [cytoplasm] + Fe(3+) [extracellular region] + H2O [cytoplasm] => ADP [cytoplasm] + Fe(3+) [cytoplasm] + H(+) [cytoplasm] + phosphate [cytoplasm]
- iron (III) dicitrate transport via ABC system (rxn05557): 2 citrate [extracellular region] + ATP [cytoplasm] + Fe(3+) [extracellular region] + H2O [cytoplasm] => 2 citrate [cytoplasm] + ADP [cytoplasm] + Fe(3+) [cytoplasm] + H(+) [cytoplasm] + phosphate [cytoplasm]. Genes: (peg.1512 and peg.1513) or peg.2663 or (peg.643 and peg.644)

Group: transport reactions
